EMBL GEMs Streptococcus pantholopis TA 26: Butanoate metabolism
Organism: Streptococcus pantholopis TA 26
3 reactions and 3 genes.
The model file names no subsystems; reactions are grouped by the subsystem or pathway that their identifiers have in BiGG, VMH, KEGG or MetaCyc, so a group may be only a fragment of its pathway.

- ATP + Butyrate (n-C4:0) → ADP + Butanoyl phosphate in the cytosol. Butyrate kinase (EC 2.7.2.7), encoded by WP_067063136.1.
- Butanoyl-CoA + Phosphate ⇌ CoA + Butanoyl phosphate in the cytosol. Phosphate butyryltransferase (EC 2.3.1.19), encoded by WP_067061857.1.
- CO2 + H2O ⇌ H+ + Bicarbonate in the cytosol. HCO3 equilibration reaction (EC 4.2.1.1), encoded by WP_099092201.1 (can also be spontaneous).

Genes: WP_067063136.1, WP_099092201.1, WP_067061857.1